Organism: Zoysia japonica ssp. nagirizaki
Source: MapMan bin assignment (PLAZA 5.0)

Genes assigned to this bin (1):
- Zjn_sc00107.1.g00630.1.sm.mkhc

MapMan bin: Protein homeostasis > ubiquitin-proteasome system > ubiquitin-fold protein conjugation > Cullin-based ubiquitylation complexes > CUL3-BTB E3 ubiquitin ligase complexes > BTB/POZ substrate adaptor activities > substate adaptor (LRB)
Identifier: 19.2.2.8.2.2.2
Parent bin: Protein homeostasis > ubiquitin-proteasome system > ubiquitin-fold protein conjugation > Cullin-based ubiquitylation complexes > CUL3-BTB E3 ubiquitin ligase complexes > BTB/POZ substrate adaptor activities
